Hydrogen sulfide biosynthesis in Streptomyces apricus

Class: Sulfur metabolism. Proteins placed by automatic annotation (unreviewed entries).

Sub-pathway: sulfite from sulfate
Step 2 of 3: adenylyl-sulfate kinase (EC 2.7.1.25). Genes: cysC (FGF04_05765, A0A5B0BKY6)
  adenosine 5'-phosphosulfate + ATP = 3'-phosphoadenylyl sulfate + ADP + H(+) [RHEA:24152]
